9544 (GEMsforTrophicLevels): Lipoic acid metabolism
Organism: Macaca mulatta
6 reactions and 3 genes.

- H+ + lipoic acid + NADH <=> dihydrolipoate + NAD+ in the cytosol. Dihydrolipoyl Dehydrogenase (EC 1.8.1.4), encoded by DLD.
- 5 H+ + 7 NADPH + octanoyl-[ACP] + 2 PAPS + 2 SAM => 2 5-deoxyadenosine + 6 H2O + lipoyl-[ACP] + 2 methionine + 7 NADP+ + 2 PAP in the cytosol. HMR_6400 (EC 2.8.1.8, 2.3.1.181), encoded by LIPT2 or LIAS.
- apoA1 + lipoyl-[ACP] => [ACP] + [protein]-N6-(lipoyl)lysine in the cytosol. HMR_6401 (EC 2.3.1.181), encoded by LIPT2.
- [protein]-N6-(lipoyl)lysine + H+ + NADH <=> [protein]-N6-(dihydrolipoyl)lysine + NAD+ in the cytosol. HMR_6404 (EC 1.8.1.4), encoded by DLD.
- apoA1 + octanoyl-[ACP] => [ACP] + [protein]-N6-(octanoyl)lysine in the cytosol. HMR_6402 (EC 2.3.1.181), encoded by LIPT2.
- [protein]-N6-(octanoyl)lysine + 5 H+ + 7 NADPH + 2 PAPS + 2 SAM => [protein]-N6-(lipoyl)lysine + 2 5-deoxyadenosine + 6 H2O + 2 methionine + 7 NADP+ + 2 PAP in the cytosol. HMR_6403 (EC 2.8.1.8), encoded by LIAS.